Organism: Halorubrum lipolyticum DSM 21995. Proteins placed by automatic annotation (unreviewed entries).

Other members. Genes: C469_13070 (M0NMY9), C469_03560 (M0NZ22)

Pathway: UDP-alpha-D-xylose biosynthesis (nucleotide-sugar biosynthesis) in Halorubrum lipolyticum DSM 21995.
